D-gluconate degradation in Hymenolepis diminuta

Class: Carbohydrate acid metabolism. Proteins placed by automatic annotation (unreviewed entries).

Member: gluconokinase (EC 2.7.1.12). Genes: WMSIL1_LOCUS12123 (A0A0R3SX50)
  D-gluconate + ATP = 6-phospho-D-gluconate + ADP + H(+) [RHEA:19433]
